# nucleotide excision repair pathway

Organism: Canis lupus familiaris
Source: Rat Genome Database Pathway Ontology annotations
Evidence codes: ISO sequence orthology

The nucleotide excision repair pathway is an important mechanism for the detection of helix-distorting base alterations. Unlike the base excision repair pathway that only removes the damaged bases, the NER pathway removes an entire lesion-containing segment. The single-strand gap thus introduced is filled in by DNA polymerase using the undamaged strand as a template. The pathway can be subdivided into two sub-pathways: transcription-coupled and global genome repair. They only differ in the lesion recognition step while the core repair component is shared.

Genes annotated directly (39):
- CETN2 (centrin 2): ISO PMID:22572993
- DDB1 (damage specific DNA binding protein 1): ISO PMID:22572993
- DDB2 (damage specific DNA binding protein 2): ISO PMID:22572993
- ERCC1 (ERCC excision repair 1, endonuclease non-catalytic subunit): ISO PMID:19154342
- ERCC2 (ERCC excision repair 2, TFIIH core complex helicase subunit): ISO from SMPDB; ISO PMID:22572993
- ERCC3 (ERCC excision repair 3, TFIIH core complex helicase subunit): ISO PMID:22572993
- ERCC4 (ERCC excision repair 4, endonuclease catalytic subunit): ISO from SMPDB; ISO PMID:19154342
- ERCC5 (ERCC excision repair 5, endonuclease): ISO from SMPDB; ISO PMID:19154342
- ERCC6 (ERCC excision repair 6, chromatin remodeling factor): ISO PMID:18166977
- ERCC8 (ERCC excision repair 8, CSA ubiquitin ligase complex subunit): ISO PMID:18166977
- GTF2H1 (general transcription factor IIH subunit 1): ISO PMID:22572993
- HMGN1 (high mobility group nucleosome binding domain 1): ISO PMID:22824526
- LIG1 (DNA ligase 1): ISO from SMPDB; ISO PMID:21601536
- LIG3 (DNA ligase 3): ISO PMID:21601536
- LOC611847 (DNA polymerase delta 4, accessory subunit): ISO PMID:21601536
- PCNA (proliferating cell nuclear antigen): ISO from SMPDB; ISO PMID:17512402
- POLD1 (DNA polymerase delta 1, catalytic subunit): ISO PMID:21601536
- POLD2 (DNA polymerase delta 2, accessory subunit): ISO PMID:21601536
- POLD3 (DNA polymerase delta 3, accessory subunit): ISO PMID:21601536
- POLE (DNA polymerase epsilon, catalytic subunit): ISO from SMPDB; ISO PMID:12806123
- POLE3 (DNA polymerase epsilon 3, accessory subunit): ISO PMID:12806123
- POLE4 (DNA polymerase epsilon 4, accessory subunit): ISO PMID:12806123
- POLK (DNA polymerase kappa): ISO PMID:21601536
- POLR1A (RNA polymerase I subunit A): ISO from SMPDB
- RAD23A (RAD23 homolog A, nucleotide excision repair protein): ISO from SMPDB
- RAD23B (RAD23 homolog B, nucleotide excision repair protein): ISO PMID:22572993
- RFC1 (replication factor C subunit 1): ISO from SMPDB; ISO PMID:23545418
- RFC2 (replication factor C subunit 2): ISO PMID:23545418
- RFC3 (replication factor C subunit 3): ISO PMID:23545418
- RFC4 (replication factor C subunit 4): ISO PMID:23545418
- RFC5 (replication factor C subunit 5): ISO PMID:23545418
- RPA1 (replication protein A1): ISO PMID:19154342
- RPA2 (replication protein A2): ISO PMID:19154342
- RPA3 (replication protein A3): ISO PMID:19154342
- TENT4A (terminal nucleotidyltransferase 4A): ISO from SMPDB
- XAB2 (XPA binding protein 2): ISO PMID:22824526
- XPA (XPA, DNA damage recognition and repair factor): ISO from SMPDB; ISO PMID:19154342
- XPC (XPC complex subunit, DNA damage recognition and repair factor): ISO PMID:21763452
- XRCC1 (X-ray repair cross complementing 1): ISO PMID:21601536

Identifier: PW:0000130
Parent terms: is a single-strand DNA repair pathway
Child terms with annotated genes: altered nucleotide excision repair pathway (9)
